Organism: Panicum hallii
Source: MapMan bin assignment (PLAZA 5.0)

Genes assigned to this bin (1):
- Pahal.9G213800

MapMan bin: Protein modification > glycosylation > N-linked glycosylation > dolichol-phosphate-linked oligosaccharide precursor assembly > beta-1,4-mannosyl-transferase (ALG1)
Identifier: 18.1.1.4.3
Parent bin: Protein modification > glycosylation > N-linked glycosylation > dolichol-phosphate-linked oligosaccharide precursor assembly
